Pathway: Arginine and proline metabolism - Chromobacterium rhizoryzae
KEGG pathway crz00330
Organism: Chromobacterium rhizoryzae (Prokaryotes > Bacteria > Betaproteobacteria > Chromobacterium)
Genes are placed on KEGG's reference pathway by orthology. The organism may not use every step.
Class: Metabolism > Amino acid metabolism

## Arginine succinyltransferase pathway, arginine => glutamate (module M00879, complete in this genome)
1) L-Arginine => N2-Succinyl-L-arginine. Succinyl-CoA + L-Arginine <=> CoA + N2-Succinyl-L-arginine (R00832, EC 2.3.1.109). Catalysed by arginine N-succinyltransferase: aruF (D1345_06130), astA (D1345_06135).
2) N2-Succinyl-L-arginine => N2-Succinyl-L-ornithine. N2-Succinyl-L-arginine + 2 H2O <=> N2-Succinyl-L-ornithine + CO2 + 2 Ammonia (R04189, EC 3.5.3.23). Catalysed by succinylarginine dihydrolase: astB (D1345_06145).
3) N2-Succinyl-L-ornithine => N-Succinyl-L-glutamate 5-semialdehyde. N2-Succinyl-L-ornithine + 2-Oxoglutarate <=> N-Succinyl-L-glutamate 5-semialdehyde + L-Glutamate (R04217, EC 2.6.1.81). Catalysed by succinylornithine aminotransferase: D1345_06125.
4) N-Succinyl-L-glutamate 5-semialdehyde => N-Succinyl-L-glutamate. N-Succinyl-L-glutamate 5-semialdehyde + NAD+ + H2O <=> N-Succinyl-L-glutamate + NADH + H+ (R05049, EC 1.2.1.71). Catalysed by succinylglutamic semialdehyde dehydrogenase: astD (D1345_06140).
5) N-Succinyl-L-glutamate => L-Glutamate. N-Succinyl-L-glutamate + H2O <=> L-Glutamate + Succinate (R00411, EC 3.5.1.96). Catalysed by succinylglutamate desuccinylase: astE (D1345_08760).

## Proline biosynthesis, glutamate => proline (module M00015, complete in this genome)
1) L-Glutamate => L-Glutamyl 5-phosphate. ATP + L-Glutamate <=> ADP + L-Glutamyl 5-phosphate (R00239, EC 2.7.2.11). Catalysed by glutamate 5-kinase: D1345_01810.
2) L-Glutamyl 5-phosphate => L-Glutamate 5-semialdehyde. L-Glutamate 5-semialdehyde + Orthophosphate + NADP+ <=> L-Glutamyl 5-phosphate + NADPH + H+ (R03313, EC 1.2.1.41). Catalysed by glutamate-5-semialdehyde dehydrogenase: D1345_01425.
3) L-Glutamate 5-semialdehyde <=> (S)-1-Pyrroline-5-carboxylate. L-Glutamate 5-semialdehyde <=> (S)-1-Pyrroline-5-carboxylate + H2O (R03314). Non-enzymatic.
4) (S)-1-Pyrroline-5-carboxylate <=> L-Proline. L-Proline + NADP+ <=> (S)-1-Pyrroline-5-carboxylate + NADPH + H+ (R01251, EC 1.5.1.2). Catalysed by pyrroline-5-carboxylate reductase: D1345_22000.

## Proline degradation, proline => glutamate (module M00970, complete in this genome)
1) L-Proline => (S)-1-Pyrroline-5-carboxylate. L-Proline + Quinone <=> (S)-1-Pyrroline-5-carboxylate + Hydroquinone (R01253, EC 1.5.5.2). Catalysed by RHH-type transcriptional regulator, proline utilization regulon repressor / proline dehydrogenase / delta 1-pyrroline-5-carboxylate dehydrogenase: D1345_13290.
2) (S)-1-Pyrroline-5-carboxylate <=> L-Glutamate 5-semialdehyde. L-Glutamate 5-semialdehyde <=> (S)-1-Pyrroline-5-carboxylate + H2O (R03314). Non-enzymatic.
3) L-Glutamate 5-semialdehyde => L-Glutamate. L-Glutamate 5-semialdehyde + NADP+ + H2O <=> L-Glutamate + NADPH + H+ (R13148, EC 1.2.1.88). Catalysed by RHH-type transcriptional regulator, proline utilization regulon repressor / proline dehydrogenase / delta 1-pyrroline-5-carboxylate dehydrogenase: D1345_13290.

## Proline metabolism (module M00972, partly present)
1) L-Ornithine <=> L-Glutamate 5-semialdehyde. L-Ornithine + 2-Oxoglutarate <=> L-Glutamate 5-semialdehyde + L-Glutamate (R00667, EC 2.6.1.13). Catalysed by ornithine--oxo-acid transaminase: D1345_11410.
2) L-Glutamate 5-semialdehyde <=> (S)-1-Pyrroline-5-carboxylate. L-Glutamate 5-semialdehyde <=> (S)-1-Pyrroline-5-carboxylate + H2O (R03314). Non-enzymatic.
3) (S)-1-Pyrroline-5-carboxylate <=> L-Proline. L-Proline + NAD+ <=> (S)-1-Pyrroline-5-carboxylate + NADH + H+ (R01248, EC 1.5.1.2). Catalysed by pyrroline-5-carboxylate reductase: D1345_22000. Alternatively: Reaction R01251 (D1345_22000), as in step 4 of module M00015.
4) L-Proline => (S)-1-Pyrroline-5-carboxylate. Reaction R01253 (D1345_13290), as in step 1 of module M00970.

## Polyamine biosynthesis, arginine => agmatine => putrescine => spermidine (module M00133, partly present)
1) L-Arginine => Agmatine. L-Arginine <=> Agmatine + CO2 (R00566, EC 4.1.1.19). Catalysed by arginine decarboxylase: D1345_19250; arginine decarboxylase: speA (D1345_08765), D1345_08310.
2) Agmatine => Putrescine. Agmatine + H2O <=> Putrescine + Urea (R01157, EC 3.5.3.11). Catalysed by agmatinase: speB (D1345_00725).
3) New starting compound: S-Adenosyl-L-methionine => S-Adenosylmethioninamine. Reaction R00178. No gene is listed for this step.
4) S-Adenosylmethioninamine + Putrescine => Spermidine. S-Adenosylmethioninamine + Putrescine <=> 5'-Methylthioadenosine + Spermidine (R01920, EC 2.5.1.16). Catalysed by spermidine synthase: D1345_02455.

## GABA biosynthesis, prokaryotes, putrescine => GABA (module M00136, partly present)
1) Putrescine => gamma-L-Glutamylputrescine. Reaction R07414. No gene is listed for this step.
2) gamma-L-Glutamylputrescine => gamma-Glutamyl-gamma-aminobutyraldehyde. gamma-L-Glutamylputrescine + H2O + Oxygen <=> gamma-Glutamyl-gamma-aminobutyraldehyde + Ammonia + Hydrogen peroxide (R07415, EC 1.4.3.-). Catalysed by gamma-glutamylputrescine oxidase: D1345_05300, D1345_02360.
3) gamma-Glutamyl-gamma-aminobutyraldehyde => 4-(L-gamma-Glutamylamino)butanoate. gamma-Glutamyl-gamma-aminobutyraldehyde + NAD+ + H2O <=> 4-(L-gamma-Glutamylamino)butanoate + NADH + H+ (R07417, EC 1.2.1.99). Catalysed by 4-(gamma-glutamylamino)butanal dehydrogenase: D1345_06020, D1345_07665. Alternatively: gamma-Glutamyl-gamma-aminobutyraldehyde + NADP+ + H2O <=> 4-(L-gamma-Glutamylamino)butanoate + NADPH + H+ (R07418, EC 1.2.1.99). Catalysed by 4-(gamma-glutamylamino)butanal dehydrogenase: D1345_06020, D1345_07665.
4) 4-(L-gamma-Glutamylamino)butanoate => 4-Aminobutanoate. Reaction R07419. No gene is listed for this step.

## Further reactions
4-Guanidinobutanamide => 4-Guanidinobutanoate. 4-Guanidinobutanamide + H2O <=> 4-Guanidinobutanoate + Ammonia (R03180, EC 3.5.1.4). Catalysed by amidase: D1345_12190.
4-Guanidinobutanoate <=> 4-Aminobutanoate. 4-Guanidinobutanoate + H2O <=> 4-Aminobutanoate + Urea (R01990, EC 3.5.3.7). Catalysed by guanidinobutyrase: speB (D1345_05610).
L-Arginine => 5-Guanidino-2-oxopentanoate. L-Arginine + Pyruvate <=> 5-Guanidino-2-oxopentanoate + L-Alanine (R08197, EC 2.6.1.84). Catalysed by arginine:pyruvate transaminase: D1345_05740.
Agmatine => N-Carbamoylputrescine. Agmatine + H2O <=> N-Carbamoylputrescine + Ammonia (R01416, EC 3.5.3.12). Catalysed by agmatine deiminase: D1345_14650.
Putrescine => 4-Aminobutyraldehyde. Putrescine + Pyruvate <=> 4-Aminobutyraldehyde + L-Alanine (R08714, EC 2.6.1.113). Catalysed by putrescine---pyruvate transaminase: D1345_07690, D1345_13700.
L-Glutamate 5-semialdehyde => L-Glutamate. L-Glutamate 5-semialdehyde + NAD+ + H2O <=> L-Glutamate + NADH + H+ (R00245, EC 1.2.1.88). Catalysed by RHH-type transcriptional regulator, proline utilization regulon repressor / proline dehydrogenase / delta 1-pyrroline-5-carboxylate dehydrogenase: D1345_13290.
(S)-1-Pyrroline-5-carboxylate => L-Glutamate. (S)-1-Pyrroline-5-carboxylate + NAD+ + 2 H2O <=> L-Glutamate + NADH + H+ (R00707, EC 1.2.1.88). Catalysed by RHH-type transcriptional regulator, proline utilization regulon repressor / proline dehydrogenase / delta 1-pyrroline-5-carboxylate dehydrogenase: D1345_13290.
L-1-Pyrroline-3-hydroxy-5-carboxylate => Hydroxyproline. Hydroxyproline + NAD+ <=> L-1-Pyrroline-3-hydroxy-5-carboxylate + NADH + H+ (R03291, EC 1.5.1.2). Catalysed by pyrroline-5-carboxylate reductase: D1345_22000.
L-1-Pyrroline-3-hydroxy-5-carboxylate => Hydroxyproline. Hydroxyproline + NADP+ <=> L-1-Pyrroline-3-hydroxy-5-carboxylate + NADPH + H+ (R03293, EC 1.5.1.2). Catalysed by pyrroline-5-carboxylate reductase: D1345_22000.
L-4-Hydroxyglutamate semialdehyde => L-erythro-4-Hydroxyglutamate. L-erythro-4-Hydroxyglutamate + NADH + H+ <=> L-4-Hydroxyglutamate semialdehyde + NAD+ + H2O (R05051, EC 1.2.1.88). Catalysed by RHH-type transcriptional regulator, proline utilization regulon repressor / proline dehydrogenase / delta 1-pyrroline-5-carboxylate dehydrogenase: D1345_13290.
L-1-Pyrroline-3-hydroxy-5-carboxylate => L-erythro-4-Hydroxyglutamate. L-1-Pyrroline-3-hydroxy-5-carboxylate + NAD+ + 2 H2O <=> L-erythro-4-Hydroxyglutamate + NADH + H+ (R04444, EC 1.2.1.88). Catalysed by RHH-type transcriptional regulator, proline utilization regulon repressor / proline dehydrogenase / delta 1-pyrroline-5-carboxylate dehydrogenase: D1345_13290.
L-1-Pyrroline-3-hydroxy-5-carboxylate => L-erythro-4-Hydroxyglutamate. L-1-Pyrroline-3-hydroxy-5-carboxylate + NADP+ + 2 H2O <=> L-erythro-4-Hydroxyglutamate + NADPH + H+ (R04445, EC 1.2.1.88). Catalysed by RHH-type transcriptional regulator, proline utilization regulon repressor / proline dehydrogenase / delta 1-pyrroline-5-carboxylate dehydrogenase: D1345_13290.
Peptide => L-Proline. Peptide + H2O <=> L-Proline + Peptide (R00135, EC 3.4.11.5). Catalysed by proline iminopeptidase: pip (D1345_00805).

## Modules complete in this genome
Proline biosynthesis, glutamate => proline (M00015)
Arginine succinyltransferase pathway, arginine => glutamate (M00879)
Proline degradation, proline => glutamate (M00970)
